Pathway: Folate biosynthesis - Dictyostelium discoideum (cellular slime mold)
KEGG pathway ddi00790
Organism: Dictyostelium discoideum (cellular slime mold) (Eukaryotes > Protists > Amoebozoa > Dictyostelia)
The steps and any description are KEGG's general ones. This genome's genes are matched to them by orthology.
Class: Metabolism > Metabolism of cofactors and vitamins

## Tetrahydrobiopterin biosynthesis, GTP => BH4 (module M00842, complete in this genome)
1. GTP => Formamidopyrimidine nucleoside triphosphate. GTP + H2O <=> Formamidopyrimidine nucleoside triphosphate (R00428, EC 3.5.4.16). Catalysed by GTP cyclohydrolase IA: gchA (DDB_G0288481).
2. Formamidopyrimidine nucleoside triphosphate => 2,5-Diaminopyrimidine nucleoside triphosphate. Formamidopyrimidine nucleoside triphosphate + H2O <=> 2,5-Diaminopyrimidine nucleoside triphosphate + Formate (R05046, EC 3.5.4.16). Catalysed by GTP cyclohydrolase IA: gchA.
3. 2,5-Diaminopyrimidine nucleoside triphosphate <=> 2,5-Diamino-6-(5'-triphosphoryl-3',4'-trihydroxy-2'-oxopentyl)-amino-4-oxopyrimidine (R05048, EC 3.5.4.16). Catalysed by GTP cyclohydrolase IA: gchA.
4. 2,5-Diamino-6-(5'-triphosphoryl-3',4'-trihydroxy-2'-oxopentyl)-amino-4-oxopyrimidine => 7,8-Dihydroneopterin 3'-triphosphate. 7,8-Dihydroneopterin 3'-triphosphate + H2O <=> 2,5-Diamino-6-(5'-triphosphoryl-3',4'-trihydroxy-2'-oxopentyl)-amino-4-oxopyrimidine (R04639, EC 3.5.4.16). Catalysed by GTP cyclohydrolase IA: gchA.
5. 7,8-Dihydroneopterin 3'-triphosphate => 6-Pyruvoyltetrahydropterin. 7,8-Dihydroneopterin 3'-triphosphate <=> 6-Pyruvoyltetrahydropterin + Triphosphate (R04286, EC 4.2.3.12). Catalysed by 6-pyruvoyltetrahydropterin/6-carboxytetrahydropterin synthase: ptsA (DDB_G0279095).
6. 6-Pyruvoyltetrahydropterin => Tetrahydrobiopterin. Tetrahydrobiopterin + 2 NADP+ <=> 6-Pyruvoyltetrahydropterin + 2 NADPH + 2 H+ (R08208, EC 1.1.1.153). Catalysed by sepiapterin reductase: sr (DDB_G0290009).

## Tetrahydrofolate biosynthesis, GTP => THF (module M00126, partly present)
1. GTP => Formamidopyrimidine nucleoside triphosphate. Reaction R00428 (gchA), as in step 1 of module M00842.
2. Formamidopyrimidine nucleoside triphosphate => 2,5-Diaminopyrimidine nucleoside triphosphate. Reaction R05046 (gchA), as in step 2 of module M00842.
3. 2,5-Diaminopyrimidine nucleoside triphosphate => 2,5-Diamino-6-(5'-triphosphoryl-3',4'-trihydroxy-2'-oxopentyl)-amino-4-oxopyrimidine. Reaction R05048 (gchA), as in step 3 of module M00842.
4. 2,5-Diamino-6-(5'-triphosphoryl-3',4'-trihydroxy-2'-oxopentyl)-amino-4-oxopyrimidine => 7,8-Dihydroneopterin 3'-triphosphate. Reaction R04639 (gchA), as in step 4 of module M00842.
5. 7,8-Dihydroneopterin 3'-triphosphate => Dihydroneopterin phosphate. Reaction R04638. No gene is listed for this step.
6. Dihydroneopterin phosphate => 7,8-Dihydroneopterin. Reaction R04621. No gene is listed for this step.
* Alternative to steps 5-6: 7,8-Dihydroneopterin 3'-triphosphate => 7,8-Dihydroneopterin. 7,8-Dihydroneopterin 3'-triphosphate + 3 H2O <=> 7,8-Dihydroneopterin + 3 Orthophosphate (R04620, EC 3.1.3.1). Catalysed by alkaline phosphatase: alp (DDB_G0278495).
7. 7,8-Dihydroneopterin => 6-(Hydroxymethyl)-7,8-dihydropterin. 7,8-Dihydroneopterin <=> Glycolaldehyde + 6-(Hydroxymethyl)-7,8-dihydropterin (R03504, EC 4.1.2.25). Catalysed by dihydroneopterin aldolase / 2-amino-4-hydroxy-6-hydroxymethyldihydropteridine diphosphokinase / dihydropteroate synthase: fol1 (DDB_G0278283).
8. 6-(Hydroxymethyl)-7,8-dihydropterin => 6-Hydroxymethyl-7,8-dihydropterin diphosphate. ATP + 6-(Hydroxymethyl)-7,8-dihydropterin <=> AMP + 6-Hydroxymethyl-7,8-dihydropterin diphosphate (R03503, EC 2.7.6.3). Catalysed by dihydroneopterin aldolase / 2-amino-4-hydroxy-6-hydroxymethyldihydropteridine diphosphokinase / dihydropteroate synthase: fol1.
9. From the product of step 7: 6-(Hydroxymethyl)-7,8-dihydropterin => Dihydropteroate. 6-(Hydroxymethyl)-7,8-dihydropterin + 4-Aminobenzoate <=> Dihydropteroate + H2O (R03066, EC 2.5.1.15). Catalysed by dihydroneopterin aldolase / 2-amino-4-hydroxy-6-hydroxymethyldihydropteridine diphosphokinase / dihydropteroate synthase: fol1.
10. From the product of step 8: 6-Hydroxymethyl-7,8-dihydropterin diphosphate => Dihydropteroate. 6-Hydroxymethyl-7,8-dihydropterin diphosphate + 4-Aminobenzoate <=> Diphosphate + Dihydropteroate (R03067, EC 2.5.1.15). Catalysed by dihydroneopterin aldolase / 2-amino-4-hydroxy-6-hydroxymethyldihydropteridine diphosphokinase / dihydropteroate synthase: fol1.
11. Dihydropteroate => Dihydrofolate. ATP + Dihydropteroate + L-Glutamate <=> ADP + Orthophosphate + Dihydrofolate (R02237, EC 6.3.2.17). Catalysed by folylpolyglutamate synthase: folC (DDB_G0292632).
12. Dihydrofolate <=> Tetrahydrofolate. Tetrahydrofolate + NAD+ <=> Dihydrofolate + NADH + H+ (R00936, EC 1.5.1.3). Catalysed by dihydrofolate reductase: DDB_G0286755. Alternatively: Tetrahydrofolate + NADP+ <=> Dihydrofolate + NADPH + H+ (R00939, EC 1.5.1.3). Catalysed by dihydrofolate reductase: DDB_G0286755.

## Molybdenum cofactor biosynthesis, GTP => molybdenum cofactor (module M00880, partly present)
1. GTP => (8S)-3',8-Cyclo-7,8-dihydroguanosine 5'-triphosphate. GTP + S-Adenosyl-L-methionine + Reduced acceptor <=> (8S)-3',8-Cyclo-7,8-dihydroguanosine 5'-triphosphate + 5'-Deoxyadenosine + L-Methionine + Acceptor (R09394, EC 4.1.99.22). Catalysed by GTP 3',8-cyclase: mocs1 (DDB_G0285137).
2. (8S)-3',8-Cyclo-7,8-dihydroguanosine 5'-triphosphate => Precursor Z. Reaction R11372. No gene is listed for this step.
3. Precursor Z => Molybdopterin. Precursor Z + 2 Thiocarboxy-[sulfur-carrier protein] <=> Molybdopterin + 2 Sulfur-carrier protein (R09395, EC 2.8.1.12). Catalysed by molybdopterin synthase catalytic subunit: mocs2l (DDB_G0271864).
4. Molybdopterin => Adenylated molybdopterin. ATP + Molybdopterin <=> Diphosphate + Adenylated molybdopterin (R09726, EC 2.7.7.75). Catalysed by gephyrin: gphn (DDB_G0287261).
5. Adenylated molybdopterin => Molybdoenzyme molybdenum cofactor. Adenylated molybdopterin + Molybdate <=> Molybdoenzyme molybdenum cofactor + AMP + H2O (R09735, EC 2.10.1.1). Catalysed by gephyrin: gphn.

## Further reactions
* 7,8-Dihydroneopterin 3'-triphosphate => 6-Carboxy-5,6,7,8-tetrahydropterin. 7,8-Dihydroneopterin 3'-triphosphate + H2O <=> 6-Carboxy-5,6,7,8-tetrahydropterin + Acetaldehyde + Triphosphate (R09959, EC 4.1.2.50). Catalysed by 6-pyruvoyltetrahydropterin/6-carboxytetrahydropterin synthase: ptsA.
* Dihydrofolate <=> Folate. Dihydrofolate + NAD+ <=> Folate + NADH + H+ (R02235, EC 1.5.1.3). Catalysed by dihydrofolate reductase: DDB_G0286755.
* Folate => Tetrahydrofolate. Tetrahydrofolate + 2 NAD+ <=> Folate + 2 NADH + 2 H+ (R00937, EC 1.5.1.3). Catalysed by dihydrofolate reductase: DDB_G0286755.
* Tetrahydrofolate <=> THF-L-glutamate. ATP + Tetrahydrofolate + L-Glutamate <=> ADP + Orthophosphate + THF-L-glutamate (R00942, EC 6.3.2.17). Catalysed by folylpolyglutamate synthase: folC.
* Folate => Tetrahydrofolate. Tetrahydrofolate + 2 NADP+ <=> Folate + 2 NADPH + 2 H+ (R00940, EC 1.5.1.3). Catalysed by dihydrofolate reductase: DDB_G0286755.
* Dihydrofolate <=> Folate. Dihydrofolate + NADP+ <=> Folate + NADPH + H+ (R02236, EC 1.5.1.3). Catalysed by dihydrofolate reductase: DDB_G0286755.
* 6-Pyruvoyltetrahydropterin => 6-Lactoyl-5,6,7,8-tetrahydropterin. 6-Lactoyl-5,6,7,8-tetrahydropterin + NADP+ <=> 6-Pyruvoyltetrahydropterin + NADPH + H+ (R04285, EC 1.1.1.21). Catalysed by aldehyde reductase: alrC (DDB_G0268058), alrA (DDB_G0293850), alrB (DDB_G0285053).
* 6-Lactoyl-5,6,7,8-tetrahydropterin => Tetrahydrobiopterin. Tetrahydrobiopterin + NADP+ <=> 6-Lactoyl-5,6,7,8-tetrahydropterin + NADPH + H+ (R01813, EC 1.1.1.153). Catalysed by sepiapterin reductase: sr.
* Tetrahydrobiopterin => 4a-Hydroxytetrahydrobiopterin. L-Phenylalanine + Tetrahydrobiopterin + Oxygen <=> L-Tyrosine + 4a-Hydroxytetrahydrobiopterin (R07211, EC 1.14.16.1). Catalysed by phenylalanine-4-hydroxylase: pah (DDB_G0278781).
* 4a-Hydroxytetrahydrobiopterin => Dihydrobiopterin. 4a-Hydroxytetrahydrobiopterin <=> Dihydrobiopterin + H2O (R04734, EC 4.2.1.96). Catalysed by 4a-hydroxytetrahydrobiopterin dehydratase: pcbd (DDB_G0282831).
* Dihydrobiopterin <=> Tetrahydrobiopterin. Dihydrobiopterin + NADH + H+ <=> Tetrahydrobiopterin + NAD+ (R01793, EC 1.5.1.34). Catalysed by dihydropteridine reductase: qdpr (DDB_G0272684).
* Dihydrobiopterin <=> Tetrahydrobiopterin. Dihydrobiopterin + NADPH + H+ <=> Tetrahydrobiopterin + NADP+ (R01794, EC 1.5.1.34). Catalysed by dihydropteridine reductase: qdpr.
* 7,8-Dihydrobiopterin => Tetrahydrobiopterin. Tetrahydrobiopterin + NADP+ <=> 7,8-Dihydrobiopterin + NADPH + H+ (R11765, EC 1.5.1.3). Catalysed by dihydrofolate reductase: DDB_G0286755.
* Sepiapterin => 7,8-Dihydrobiopterin. 7,8-Dihydrobiopterin + NADP+ <=> Sepiapterin + NADPH + H+ (R02975, EC 1.1.1.153). Catalysed by sepiapterin reductase: sr.
* 6-Pyruvoyltetrahydropterin => 6-(1'-Hydroxy-2'-oxopropyl)-tetrahydropterin. 6-(1'-Hydroxy-2'-oxopropyl)-tetrahydropterin + NADP+ <=> 6-Pyruvoyltetrahydropterin + NADPH + H+ (R11763, EC 1.1.1.153). Catalysed by sepiapterin reductase: sr.
* 6-(1'-Hydroxy-2'-oxopropyl)-tetrahydropterin => Tetrahydrobiopterin. Tetrahydrobiopterin + NADP+ <=> 6-(1'-Hydroxy-2'-oxopropyl)-tetrahydropterin + NADPH + H+ (R11764, EC 1.1.1.21). Catalysed by aldehyde reductase: alrC, alrA, alrB.
* Molybdoenzyme molybdenum cofactor => Thio-molybdenum cofactor. Molybdoenzyme molybdenum cofactor + L-Cysteine + Reduced acceptor + H+ <=> Thio-molybdenum cofactor + L-Alanine + H2O + Acceptor (R11583, EC 2.8.1.9). Catalysed by molybdenum cofactor sulfurtransferase: mocos (DDB_G0272935).
* THF-polyglutamate <=> THF-polyglutamate. ATP + THF-polyglutamate(n) + L-Glutamate <=> ADP + Orthophosphate + THF-polyglutamate(n+1) (R04241, EC 6.3.2.17). Catalysed by folylpolyglutamate synthase: folC.
* THF-polyglutamate => Tetrahydrofolate. THF-polyglutamate + (n-1) H2O <=> Tetrahydrofolate + (n-1) L-Glutamate (R04242, EC 3.4.19.9). Catalysed by gamma-glutamyl hydrolase: gghA (DDB_G0286535), gghB (DDB_G0289365).

## Modules complete in this genome
* Tetrahydrobiopterin biosynthesis, GTP => BH4 (M00842)
